Pathway: ABC transporters - Aurantimicrobium minutum
KEGG pathway amin02010
Organism: Aurantimicrobium minutum (Prokaryotes > Bacteria > Actinomycetota > Aurantimicrobium)
Genes are placed on KEGG's reference pathway by orthology. The organism may not use every step.
Only part of this genome's gene assignments is listed here.
Class: Environmental Information Processing > Membrane transport

[Interactions and regulation (reference wiring, genes placed by orthology)]
* Orthophosphate is linked to AUMI_115290 [pstB] (relation type not given).
* Lipopolysaccharide is linked to AUMI_11730 [wzm] (relation type not given).
* Alkanesulfonate is linked to the complex of AUMI_13280 [ssuB] + AUMI_13300 [ssuC] + AUMI_13290 [ssuA] (relation type not given).
* Fe3+ is linked to AUMI_110040 [afuC] (relation type not given).
* Maltose/Maltodextrin is linked to AUMI_16360 [msmX] (relation type not given).
* Galactose oligosaccharide/Cyclomaltodextrin/Maltodextrin is linked to AUMI_16360 [msmX] (relation type not given).
* L-Valine/L-Leucine/L-Isoleucine is linked to the complex of AUMI_111620 [livF] + AUMI_111630 [livG] + AUMI_111640 [livM] + AUMI_111650 [livH] + AUMI_111720 [livK]/AUMI_111730 [livK]/AUMI_111740 [livK] (relation type not given).
* Melibiose/Raffinose/Isomaltotriose is linked to AUMI_16360 [msmX] (relation type not given).
* Mannitol/D-Sorbitol is linked to AUMI_16360 [msmX] (relation type not given).
* Sucrose/Maltose/alpha,alpha-Trehalose is linked to AUMI_16360 [msmX] (relation type not given).
* Cellobiose is linked to AUMI_16360 [msmX] (relation type not given).
* alpha-1,5-L-Arabinobiose/alpha-1,5-L-Arabinotriose/alpha-1,5-L-Arabinotetraose is linked to AUMI_16360 [msmX] (relation type not given).
* Chitobiose is linked to AUMI_16360 [msmX] (relation type not given).
* D-Glucose/D-Mannose is linked to AUMI_16360 [msmX] (relation type not given).
* D-Xylose is linked to the complex of AUMI_10360 [xylG] + AUMI_10350 [xylH] + AUMI_10370 [xylF] (relation type not given).
* Biotin is linked to AUMI_14250 [bioY] (relation type not given).
* Biotin is linked to the complex of AUMI_17760 [ecfT] + AUMI_14250 [bioY] (relation type not given).

[Genes]
* AUMI_111630: branched-chain amino acid transporter [K01995]
* AUMI_111620: branched-chain amino acid transporter [K01996]
* AUMI_111650: branched-chain amino acid transporter [K01997]
* AUMI_111640: inner-membrane translocator [K01998]
* AUMI_111720: branched-chain amino acid transporter [K01999]
* AUMI_111730: branched-chain amino acid transporter [K01999]
* AUMI_111740: Extracellular ligand-binding receptor [K01999]
* AUMI_110040: ABC transporter [K02010; EC 7.2.2.7]
* AUMI_115290: phosphate transporter [K02036; EC 7.3.2.1]
* AUMI_14250: biotin transport system substrate-specific component [K03523]
* AUMI_11730: homopolymeric O-antigen transport system permease protein [K09690]
* AUMI_12500: cell division transport system permease protein [K09811]
* AUMI_12490: cell division transport system ATP-binding protein [K09812]
* AUMI_16360: multiple sugar transport system ATP-binding protein [K10112; EC 7.5.2.-]
* AUMI_10370: D-xylose transport system substrate-binding protein [K10543]
* AUMI_10350: D-xylose transport system permease protein [K10544]
* AUMI_10360: ABC transporter [K10545; EC 7.5.2.10]
* AUMI_13290: sulfonate transport system substrate-binding protein [K15553]
* AUMI_13300: sulfonate transport system permease protein [K15554]
* AUMI_13280: ABC transporter [K15555; EC 7.6.2.14]
* AUMI_17760: energy-coupling factor transport system permease protein [K16785]
